Solute transport > channels > VIC superfamily > voltage-gated potassium cation channel (AKT/SKOR/GORK)
Beta vulgaris subsp. vulgaris, MapMan bin assignment (MapMan store resource 534)

Identifier: 24.3.2.2
Parent bin: Solute transport > channels > VIC superfamily

Genes assigned to this bin (9):
bv2_047040_fjjf, bv2_043230_fohn, bv2_043220_rzpp, bv3_066600_wzxk, bv2_040000_gqzi, bv8_195260_ywgq, bv6_143700_ptey, bv8_202040_fkxj, bv2_043240_aada
